Ubiquinone and other terpenoid-quinone biosynthesis in Paeniclostridium sordellii SSCC33589
Subsystem of AGORA2 Paeniclostridium sordellii SSCC33589, a genome-scale metabolic model of Paeniclostridium sordellii SSCC33589, version 2.01. It holds 11 reactions and 1 gene.
Reactions are grouped by the subsystem they have in other AGORA2 strains.

1. 2-octaprenyl-6-methoxyphenol hydroxylase (anaerobic), EC 1.14.13.-
   2-Octaprenyl-6-methoxyphenol + 2 ATP + 3 H2O + NAD+ => 2-Octaprenyl-6-methoxy-1,4-benzoquinol + 2 ADP + 3 H+ + NADH + 2 phosphate  (cytoplasm)

2. 2-Octaprenyl-6-methoxy-benzoquinol methylase, EC 2.1.1.201
   2-Octaprenyl-6-methoxy-1,4-benzoquinol + S-Adenosyl-L-methionine => 2-Octaprenyl-3-methyl-6-methoxy- 1,4-benzoquinol + S-Adenosyl-L-homocysteine + H+  (cytoplasm)

3. 2-Octaprenyl-3-methyl-6-methoxy-1,4-benzoquinol hydroxylase (anaerobic), EC 1.14.13.-
   2-Octaprenyl-3-methyl-6-methoxy- 1,4-benzoquinol + 2 ATP + 3 H2O + NAD+ => 2-Octaprenyl-3-methyl-5-hydroxy-6-methoxy-1,4-benzoquinol + 2 ADP + 3 H+ + NADH + 2 phosphate  (cytoplasm)

4. 3-Dimethylubiquinonol 3-methyltransferase, EC 2.1.1.64
   2-Octaprenyl-3-methyl-5-hydroxy-6-methoxy-1,4-benzoquinol + S-Adenosyl-L-methionine => S-Adenosyl-L-homocysteine + H+ + Ubiquinol-8  (cytoplasm)

5. S-adenosylmethione:2-demthylmenaquinone methyltransferase (menaquinone 7), reversed, EC 2.1.1.163
   S-Adenosyl-L-homocysteine + H+ + Menaquinone 7 => 2-Demethylmenaquinone 7 + S-Adenosyl-L-methionine  (cytoplasm)

6. 1,4-dihydroxy-2-naphthoate polyprenyltransferase, EC 2.5.1.74
   2-Demethylmenaquinone 7 + CO2 + NADH + Diphosphate => 1,4-Dihydroxy-2-naphthoate + all-trans-Heptaprenyl diphosphate + NAD+  (cytoplasm)

7. 1,4-dihydroxy-2-naphthoate octaprenyltransferase, EC 2.5.1.74
   1,4-Dihydroxy-2-naphthoate + H+ + all-trans-Octaprenyl diphosphate => 2-Demethylmenaquinol 8 + CO2 + Diphosphate  (cytoplasm)

8. S-adenosylmethione:2-demthylmenaquinole methyltransferase (menaquinone 8), EC 2.1.1.163
   2-Demethylmenaquinol 8 + S-Adenosyl-L-methionine => S-Adenosyl-L-homocysteine + H+ + Menaquinol 8  (cytoplasm)

9. 2-heptaprenyl-1,4-naphthoquinone methyltransferase (EC 2.1.1.163), EC 2.1.1.-
   S-Adenosyl-L-methionine + Demethylphylloquinone <=> S-Adenosyl-L-homocysteine + H+ + phylloquinone  (cytoplasm)
   Genes: Paeniclostridium_sordellii_SSCC33589__.RAST.CDS.889

10. S-adenosylmethione:2-demthylmenaquinone methyltransferase (menaquinone 8)
   2-Demethylmenaquinone 8 + S-Adenosyl-L-methionine => S-Adenosyl-L-homocysteine + H+ + Menaquinone 8  (cytoplasm)
   Genes: Paeniclostridium_sordellii_SSCC33589__.RAST.CDS.889

11. 2-Octaprenylphenol hydroxylase (anaerobic)
   2-Octaprenylphenol + 2 ATP + 3 H2O + NAD+ => 2-Octaprenyl-6-hydroxyphenol + 2 ADP + 3 H+ + NADH + 2 phosphate  (cytoplasm)